Exchange and demand reactions in Legionella lansingensis DSM 19556 ATCC 49751
Subsystem of EMBL GEMs Legionella lansingensis DSM 19556 ATCC 49751, a genome-scale metabolic model of Legionella lansingensis DSM 19556 ATCC 49751. It holds 128 reactions.

Boundary reactions, extracellular space, both ways: D-Glucose; H2O; 2-Dehydro-D-gluconate; H+; L-Leucine; 4-Hydroxybenzaldehyde; Chloride; L-Arabinose; 4-Aminobutanoate; Acetaldehyde; Acetate; Phosphate; Ammonium; Adenine; D-Alanyl-D-alanine; L-Asparagine; L-Cysteine; L-Glutamine; L-Serine; L-Threonine; L-Arginine; Allantoin; Fe3+; L-Lysine; Ornithine; L-Aspartate; Arsenite; Arsenate; Potassium; L-Proline; Methanol; Butyrate (n-C4:0); Benzaldehyde; Benzoate; Calcium; Citrate; Magnesium; Mn2+; Co2+; Zinc; Formate; Oxalate; CO2; Core oligosaccharide lipid A; Cu2+; Cu+; O2; L-Glutamate; Diacetyl; Decanoate (n-C10:0); Dodecanoate (n-C12:0); D-Lactate; D-Galacturonate; Hexadecanoate (n-C16:0); Hexadecenoate (n-C16:1); Octadecanoate (n-C18:0); Octadecenoate (n-C18:1); Tetradecanoate (n-C14:0); Ethanolamine; Ethanol; H2; Fe2+; Enterochelin; Fe-enterobactin; D-Glucose 1-phosphate; Sn-Glycero-3-phosphocholine; Sn-Glycero-3-phospho-1-inositol; Glycerophosphoserine; D-Galactose; D-Galactarate; Reduced glutathione; D-Glucarate; D-Glucuronate; Glycerol 3-phosphate; Glycine betaine; Glycerol 2-phosphate; (R)-Glycerate; Glycolate; Glycerol; Oxidized glutathione; Hydrogen peroxide; Guanine; Hydrogen sulfide; 3-hydroxycinnamic acid; L-Histidine; Hypoxanthine; Hexanoate (n-C6:0); Isobutyrate; L-Isoleucine; Myo-Inositol; KDO(2)-lipid IV(A); KDO(2)-lipid (A); Hepta-acylated core oligosaccharide lipid A (E. coli); Hepta-acylated KDO(2)-lipid (A); D-Mannose 6-phosphate; L-Methionine; Nitrous oxide; NMN; Nitrite; Nitrate; Nitric oxide; Undecaprenyl diphosphate galactose-rhamnose-mannose-abequose-acetyl; Octanoate (n-C8:0); Phenylacetic acid; Propionate (n-C3:0); L-Prolinylglycine; O-Phospho-L-serine; Putrescine; Pyruvate; Sulfate; L-Tyrosine; L-Valine; Spermidine; Salmochelin-S4-Fe-III; Salmochelin-S4; Sulfite; Sulfur; Thymine; Toluene; Trehalose; Thiosulfate; Tetradecenoate (n-C14:1); Xanthine.
Boundary reactions, cytosol, leaves the system: 2-Octaprenyl-6-hydroxyphenol; 4-Hydroxy-benzyl alcohol; 5'-deoxyribose; Heme O; Lipoate (protein bound).